Phosphatidylglycerol biosynthesis in Geoalkalibacter subterraneus

Class: Phospholipid metabolism. Proteins placed by automatic annotation (unreviewed entries).

Other members. Genes: GSUB_03135 (A0A0B5FC59)
